Organism: Pseudobutyrivibrio xylanivorans DSM 14809. Proteins placed by automatic annotation (unreviewed entries).

Member: 6-carboxytetrahydropterin synthase (EC 4.1.2.50). Genes: SAMN02745725_01508 (A0A1M6FNF8)
  7,8-dihydroneopterin 3'-triphosphate + H2O = 6-carboxy-5,6,7,8-tetrahydropterin + triphosphate + acetaldehyde + 2 H(+) [RHEA:27966]
Member: 7-carboxy-7-deazaguanine synthase (EC 4.3.99.3). Genes: queE (SAMN02745725_01507, A0A1M6FNF6)
  6-carboxy-5,6,7,8-tetrahydropterin + H(+) = 7-carboxy-7-carbaguanine + NH4(+) [RHEA:27974]
Member: 7-cyano-7-deazaguanine synthase (EC 6.3.4.20). Genes: queC (SAMN02745725_01505, A0A1M6FN48)
  7-carboxy-7-carbaguanine + NH4(+) + 2 ATP = 7-cyano-7-carbaguanine + 2 AMP + 2 diphosphate + 2 H(+) [RHEA:27982]

Pathway: 7-cyano-7-deazaguanine biosynthesis (purine metabolism) in Pseudobutyrivibrio xylanivorans DSM 14809.
